Organism: Ophiocordyceps australis. Proteins placed by automatic annotation (unreviewed entries).

Sub-pathway: XMP from IMP
Step 1 of 1: IMP dehydrogenase (EC 1.1.1.205). Genes: CDD81_4384 (A0A2C5XC81), CDD82_765 (A0A2C5Y6E5)
  IMP + NAD(+) + H2O = XMP + NADH + H(+) [RHEA:11708]

Pathway: XMP biosynthesis via de novo pathway (purine metabolism) in Ophiocordyceps australis.
